Protein biosynthesis > organelle machinery > plastidial ribosome > small ribosomal subunit proteome > component psRPS18
Lonicera japonica, MapMan bin assignment (PLAZA 5.0)

Identifier: 17.7.2.2.18
Parent bin: Protein biosynthesis > organelle machinery > plastidial ribosome > small ribosomal subunit proteome

Genes assigned to this bin (2):
- Lj2P1237T61
- Lj2P1239T137
